Organism: Mus musculus

Inferred computationally, by protein orthology, from the curated human pathway; names of forms and residue numbers follow that pathway's proteins.

Steps:

1. odorant binds Odorant Receptor:GNAL:GDP:GNB1:GNGT1
Inputs: odorant [extracellular region] + Olfactory Receptor (characterized) [plasma membrane] + GNAL:GDP:GNB1:GNG13 [plasma membrane]
Outputs: odorant:Olfactory Receptor:GNAL:GDP:GNB1:GNG13 [plasma membrane]
Where:
  odorant = any of Ligand of OR10A6, Ligand of OR10G3, Ligand of OR10G4, Ligand of OR10G7, Ligand of OR10H2, Ligand of OR10J5, Ligand of OR10S1, eugenol, lyral, (-)-menthol, 2-ethylfenchol, isovaleric acid, acetyleugenol, 2-decenal, cis-3-hexenol, (+)-carvone, Ligand of OR1C1, geranyl acetate, linalool, Ligand of OR2A1 (OR2A42), Ligand of OR2A25, Ligand of OR2A7, isoeugenol, Ligand of OR2B11, Ligand of OR2C1, Ligand of OR2J2, Ligand of OR2J3, Ligand of OR2L13, Ligand of OR2T4, Ligand of OR2W3, geraniol, BUT, Ligand of OR3A1, androstenone, Ligand of OR4Q3, Ligand of OR51B5, Ligand of OR51E2, C2H5COO-, 2-propenyl phenylacetate, undecanal, TMT, coumarin, O-methyleugenol, Ligand of OR6P1, Ligand of OR7C1, Ligand of OR8B3, sotolone, Ligand of OR8K3, Ligand of OR9G1
  Ligand of OR10A6 = any of 3-phenylpropyl propionate, androstenone, BUT, isoeugenol
  3-phenylpropyl propionate = 3-Phenylpropyl propanoate
  androstenone = 5alpha-androst-16-en-3-one
  BUT = butyrate
  Ligand of OR10G3 = any of acetyleugenol, vanillin
  Ligand of OR10G4 = any of 2-methoxy-4-methylphenol, vanillin
  Ligand of OR10G7 = any of 2-methoxy-4-methylphenol, O-methyleugenol, eugenol, guaiacol
  Ligand of OR10H2 = any of cinnamaldehyde, geranyl acetate
  cinnamaldehyde = (E)-cinnamaldehyde
  Ligand of OR10J5 = any of cedrene, lyral
  lyral = lyral [PubChem Compound:91604]
  Ligand of OR10S1 = any of hemimellitol, 1-dodecanol, geraniol, heptanoic acid, hexanoic acid, lilial
  hemimellitol = 1,2,3-trimethylbenzene
  1-dodecanol = dodecan-1-ol
  lilial = lilial [PubChem Compound:228987]
  2-ethylfenchol = 2-ethylfenchol [PubChem Compound:106997]
  cis-3-hexenol = (Z)-hex-3-en-1-ol
  Ligand of OR1C1 = any of coumarin, linalool
  Ligand of OR2A1 (OR2A42) = any of alpha-pinene, farnesol
  Ligand of OR2A25 = any of geranyl acetate, quinoline
  Ligand of OR2A7 = any of cyclohexyl salicylate, alpha-pinene, lilial
  cyclohexyl salicylate = cyclohexyl 2-hydroxybenzoate [PubChem Compound:101330]
  Ligand of OR2B11 = any of cinnamaldehyde, coumarin, dicyclohexyl disulfide, difurfuryl disulfide, quinoline
  difurfuryl disulfide = Bis(2-furanylmethyl) disulfide
  Ligand of OR2C1 = any of 1-octanethiol, cinnamaldehyde, phenylacetaldehyde, thioglycolic acid
  1-octanethiol = octane-1-thiol
  Ligand of OR2J2 = any of androstenone, cis-3-hexenol, O-methyleugenol, isoeugenol, phenylacetaldehyde, butyl anthranilate, ethyl vanillin
  Ligand of OR2J3 = any of cinnamaldehyde, cis-3-hexenol, geranyl acetate, O-methyleugenol, pentyl acetate, ethylene brassylate
  Ligand of OR2L13 = any of 1-dodecanol, octanoic acid
  Ligand of OR2T4 = any of alpha-pinene, lilial
  Ligand of OR2W3 = any of heptanoic acid, nerol
  Ligand of OR3A1 = any of ethyl vanillin, dihydrojasmone, helional
  dihydrojasmone = Homodihydrojasmone
  helional = helional [PubChem Compound:64805]
  Ligand of OR4Q3 = any of butyl anthranilate, eugenol
  Ligand of OR51B5 = any of isononyl alcohol, DDCX, farnesol
  isononyl alcohol = 7-methyloctan-1-ol
  DDCX = dodecanoate
  Ligand of OR51E2 = any of C2H5COO-, CH3COO-, LACT
  C2H5COO- = propionic acid
  CH3COO- = acetic acid
  LACT = (S)-lactic acid
  TMT = TMT [PubChem Compound:181287]
  Ligand of OR6P1 = any of phenylacetaldehyde, anisaldehyde
  anisaldehyde = p-methoxybenzaldehyde
  Ligand of OR7C1 = any of androstenone, androstadienone
  androstadienone = Androsta-4,16-dien-3-one [PubChem Compound:92979]
  Ligand of OR8B3 = any of (+)-carvone, (-)-carvone
  Ligand of OR8K3 = any of (+)-menthol, (-)-menthol
  Ligand of OR9G1 = any of acetyleugenol, cinnamaldehyde
  Olfactory Receptor (characterized) = any of OR10G3, Homologues of OR10G4, Homologues of OR10G7, Homologues of OR10H2, OR10J5, OR10X1, Or11a4, Homologues of OR11H4, OR11H6, OR13C3, Or14a260, OR14J1, Or1a1b, OR1D2, Homologues of OR1E1, OR1N2, OR2AT4, OR2B11, Olfr15 (Or2c1), OR2F1, Or2j3, OR2T1, OR2W1, OR3A1, OR4C12, Or4d2b, Homologues of OR4F17, OR4L1, OR4Q3, Or51ai2, OR51D1, OR51E1, OR51E2, Homologues of OR56A4, OR5AL1, OR5D14, Homologues of OR5K1, Or5p80, OR6F1, OR6P1, Or7c70, Or7d9, Or7g27, Homologues of OR8B3, Or8d23, OR8K3, Or8u9, Or9g20, OR2W3, OR10S1, Homologues of OR2A1, OR2L13, Homologues of OR2T4
  Homologues of OR10G4 = any of Or10g7, Or10g9b, Or10g9
  Homologues of OR10G7 = any of Or10g9b, Or10g9
  Homologues of OR10H2 = any of Or10h5, Or10h1b, Or10h1
  Homologues of OR11H4 = any of Or11h4b, OR11H4
  Homologues of OR1E1 = any of Or1e31, Or1e1c, Or1e22, Or1e17, Or1e32, Or1e29, Or1e25, OR1E1, Or1e30, Or1e23, Or1e16, Or1e35, Or1e34, Or1e33, Or1e26, Or1e19, Or1e21
  Homologues of OR4F17 = any of OR4F17, Or4f4-ps1, Or4f4b
  Homologues of OR56A4 = any of OR56A4, Or56a5
  Homologues of OR5K1 = any of Or5k1b, OR5K1
  Homologues of OR8B3 = any of Or8b3b, OR8B3, Or8b56
  Homologues of OR2A1 = any of Or2a20, Or2a57, Or2a51
  Homologues of OR2T4 = any of Or2t43, Or2t29, Or2t49, Or2t46, Or2t47, Or2t48
  GNAL:GDP:GNB1:GNG13 = complex of Gng13, G alpha-olf:GDP complex, Gnb1
  G alpha-olf:GDP complex = complex of GNAL, GDP
  odorant:Olfactory Receptor:GNAL:GDP:GNB1:GNG13 = complex of odorant:Olfactory receptor, GNAL:GDP:GNB1:GNG13
  odorant:Olfactory receptor = any of OR10G3:ligand, OR10G4:ligand, OR10G7:ligand, OR10H2:ligand, OR10H5:eugenol, OR10J5:ligand, OR10S1:ligand, OR10X1:menthol, OR11A1:2-ethylfenchol, OR11H4:isovaleric acid, OR11H6:isovaleric acid, OR13C3:acetyleugenol, OR14A2:dec-2-enal, OR14J1:cis-3-hexenol, OR1A1:(+)-carvone, OR1D2:geranyl acetate, OR1D5:eugenol, OR1E1:isovaleric acid, OR1N2:linalool, OR2A1:ligand, OR2AT4:isoeugenol, OR2B11:ligand, OR2C1:ligand, OR2F1:acetyleugenol, OR2J1:cis-3-hexenol, OR2J2:ligand, OR2J3:ligand, OR2L13:ligand, OR2T1:butyric acid, OR2T4:ligand, OR2W1:cis-3-hexenol, OR2W3:ligand, OR3A1:ligand, OR4C12:isovaleric acid, OR4D2:acetyleugenol, OR4F17:androstenone, OR4L1:geranyl acetate, OR4Q3:ligand, OR51B5:ligand, OR51D1:butyric acid, OR51E1:isovaleric acid, OR51E2:ligand, OR56A4:undecanal, OR5AL1:butyric acid, OR5D14:butyric acid, OR5K1:TMT, OR5P3:coumarin, OR6F1:O-methyleugenol, OR6P1:ligand, OR7C1:ligand, OR7D4:androstenone, OR7G2:butyric acid, OR8B3:ligand, OR8D1:sotolone, OR8K3:ligand, OR8U8:isovaleric acid, OR9G1:ligand
  OR10G3:ligand = complex of OR10G3, Ligand of OR10G3
  OR10G4:ligand = complex of Homologues of OR10G4, Ligand of OR10G4
  OR10G7:ligand = complex of Ligand of OR10G7, Homologues of OR10G7
  OR10H2:ligand = complex of Homologues of OR10H2, Ligand of OR10H2
  OR10H5:eugenol = complex of eugenol, Homologues of OR10H2
  OR10J5:ligand = complex of Ligand of OR10J5, OR10J5
  OR10S1:ligand = complex of OR10S1, Ligand of OR10S1
  OR10X1:menthol = complex of (-)-menthol, OR10X1
  OR11A1:2-ethylfenchol = complex of Or11a4, 2-ethylfenchol
  OR11H4:isovaleric acid = complex of Homologues of OR11H4, isovaleric acid
  OR11H6:isovaleric acid = complex of isovaleric acid, OR11H6
  OR13C3:acetyleugenol = complex of acetyleugenol, OR13C3
  OR14A2:dec-2-enal = complex of Or14a260, 2-decenal
  OR14J1:cis-3-hexenol = complex of OR14J1, cis-3-hexenol
  OR1A1:(+)-carvone = complex of Or1a1b, (+)-carvone
  OR1D2:geranyl acetate = complex of OR1D2, geranyl acetate
  OR1D5:eugenol = complex of eugenol, OR1D2
  OR1E1:isovaleric acid = complex of isovaleric acid, Homologues of OR1E1
  OR1N2:linalool = complex of linalool, OR1N2
  OR2A1:ligand = complex of Ligand of OR2A1 (OR2A42), Homologues of OR2A1
  OR2AT4:isoeugenol = complex of OR2AT4, isoeugenol
  OR2B11:ligand = complex of OR2B11, Ligand of OR2B11
  OR2C1:ligand = complex of Olfr15 (Or2c1), Ligand of OR2C1
  OR2F1:acetyleugenol = complex of acetyleugenol, OR2F1
  OR2J1:cis-3-hexenol = complex of cis-3-hexenol, Or2j3
  OR2J2:ligand = complex of Ligand of OR2J2, Or2j3
  OR2J3:ligand = complex of OR2J3, Ligand of OR2J3
  OR2L13:ligand = complex of Ligand of OR2L13, OR2L13
  OR2T1:butyric acid = complex of BUT, OR2T1
  OR2T4:ligand = complex of Homologues of OR2T4, Ligand of OR2T4
  OR2W1:cis-3-hexenol = complex of cis-3-hexenol, OR2W1
  OR2W3:ligand = complex of OR2W3, Ligand of OR2W3
  OR3A1:ligand = complex of Ligand of OR3A1, OR3A1
  OR4C12:isovaleric acid = complex of OR4C12, isovaleric acid
  OR4D2:acetyleugenol = complex of acetyleugenol, Or4d2b
  OR4F17:androstenone = complex of androstenone, Homologues of OR4F17
  OR4L1:geranyl acetate = complex of geranyl acetate, OR4L1
  OR4Q3:ligand = complex of OR4Q3, Ligand of OR4Q3
  OR51B5:ligand = complex of Ligand of OR51B5, Or51ai2
  OR51D1:butyric acid = complex of BUT, OR51D1
  OR51E1:isovaleric acid = complex of OR51E1, isovaleric acid
  OR51E2:ligand = complex of OR51E2, Ligand of OR51E2
  OR56A4:undecanal = complex of Homologues of OR56A4, undecanal
  OR5AL1:butyric acid = complex of BUT, OR5AL1
  OR5D14:butyric acid = complex of BUT, OR5D14
  OR5K1:TMT = complex of Homologues of OR5K1, TMT
  OR5P3:coumarin = complex of Or5p80, coumarin
  OR6F1:O-methyleugenol = complex of OR6F1, O-methyleugenol
  OR6P1:ligand = complex of Ligand of OR6P1, OR6P1
  OR7C1:ligand = complex of Or7c70, Ligand of OR7C1
  OR7D4:androstenone = complex of androstenone, Or7d9
  OR7G2:butyric acid = complex of BUT, Or7g27
  OR8B3:ligand = complex of Homologues of OR8B3, Ligand of OR8B3
  OR8D1:sotolone = complex of Or8d23, sotolone
  OR8K3:ligand = complex of OR8K3, Ligand of OR8K3
  OR8U8:isovaleric acid = complex of Or8u9, isovaleric acid
  OR9G1:ligand = complex of Ligand of OR9G1, Or9g20
Evidence (PubMed): 19581598, 17601748, 24316890, 28656349, 29235485, 17873857, 27916748, 25784876, 25977809, 31040214, 10460249, 17973576, 27916747

Participating genes (89): Gnal, Gnb1, Gng13, Or10g3, Or10g7, Or10g9, Or10g9b, Or10h1, Or10h1b, Or10h5, Or10j5, Or10s1, Or10x1, Or11a4, Or11h4, Or11h4b, Or11h6, Or13c3, Or14a260, Or14j1, Or1a1b, Or1d2, Or1e1, Or1e16, Or1e17, Or1e19, Or1e1c, Or1e21, Or1e22, Or1e23, Or1e25, Or1e26, Or1e29, Or1e30, Or1e31, Or1e32, Or1e33, Or1e34, Or1e35, Or1n2, Or2a20, Or2a51, Or2a57, Or2at4, Or2b11, Or2c1, Or2f1, Or2j3, Or2l13, Or2t1, Or2t29, Or2t43, Or2t46, Or2t47, Or2t48, Or2t49, Or2w1, Or2w3, Or3a1, Or4c12, Or4d2b, Or4f17, Or4f4-ps1, Or4f4b, Or4l1, Or4q3, Or51ai2, Or51d1, Or51e1, Or51e2, Or56a4, Or56a5, Or5al1, Or5d14, Or5k1, Or5k1b, Or5p80, Or6f1, Or6p1, Or7c70, Or7d9, Or7g27, Or8b3, Or8b3b, Or8b56, Or8d23, Or8k3, Or8u9, Or9g20

Name of the pathway: Olfactory Signaling Pathway
Reactome R-MMU-381753

Part of: Sensory Perception

Evidence (PubMed): 14983052, 24098485, 24388663, 18043707, 1370859, 16469703, 16402120, 15550249, 17873857, 17509148, 11060288, 17973576, 9459443, 7522482, 9332724, 20200447, 19561302, 9590179, 1840504, 19475416, 2255909, 27587538, 2105931, 25977809, 33447881, 16720576, 18938244